# O-Antigen nucleotide sugar biosynthesis - Wolffia australiana
KEGG pathway wau00541
Organism: Wolffia australiana (Eukaryotes > Plants > Monocots > Alismatales)
Genes are placed on KEGG's reference pathway by orthology. The organism may not use every step.
Only part of this genome's gene assignments is listed here.
Class: Metabolism > Glycan biosynthesis and metabolism

[UDP-L-Rha biosynthesis, UDP-Glc => UDP-L-Rha (module M01021, complete in this genome)]
(1) UDP-glucose => UDP-4-dehydro-6-deoxy-D-glucose. UDP-glucose <=> UDP-4-dehydro-6-deoxy-D-glucose + H2O (R00293, EC 4.2.1.76). Catalysed by UDP-glucose 4,6-dehydratase: RHM1 (144703053).
(2) UDP-4-dehydro-6-deoxy-D-glucose <=> UDP-4-keto-rhamnose (R08704, EC 1.1.1.-, 5.1.3.-). Catalysed by 3,5-epimerase/4-reductase: NRS/ER (144712465).
(3) UDP-4-keto-rhamnose => UDP-L-rhamnose. UDP-4-keto-rhamnose + NADPH + H+ <=> UDP-L-rhamnose + NADP+ (R08705, EC 1.1.1.-). Catalysed by 3,5-epimerase/4-reductase: NRS/ER.

[Further reactions]
- UDP-glucose => UDP-glucuronate. UDP-glucose + H2O + 2 NAD+ <=> UDP-glucuronate + 2 NADH + 2 H+ (R00286, EC 1.1.1.22). Catalysed by UDPglucose 6-dehydrogenase: LOC144702178 (144702178), LOC144711896 (144711896).
- GDP-mannose => GDP-4-dehydro-6-deoxy-D-mannose. GDP-mannose <=> GDP-4-dehydro-6-deoxy-D-mannose + H2O (R00888, EC 4.2.1.47). Catalysed by GDPmannose 4,6-dehydratase: LOC144711659 (144711659).
- Ferricytochrome b5 => Ferrocytochrome b5. NADH + 2 Ferricytochrome b5 <=> NAD+ + 2 Ferrocytochrome b5 + H+ (R00100, EC 1.6.2.2). Catalysed by cytochrome-b5 reductase: CBR (144714506).

[Modules complete in this genome]
- UDP-L-Rha biosynthesis, UDP-Glc => UDP-L-Rha (M01021)
